# Coenzyme metabolism > iron-sulfur cluster assembly machinery > plastidial SUF system > transfer phase > scaffold protein (NFU1/2/3)

Organism: Oropetium thomaeum
Source: MapMan bin assignment (PLAZA 5.0)

Genes assigned to this bin (3):
- Ot_Chr2_g10815
- Ot_Chr2_g16239
- Ot_Chr4_g01139

Identifier: 7.11.1.2.2
Parent bin: Coenzyme metabolism > iron-sulfur cluster assembly machinery > plastidial SUF system > transfer phase
